Regulon: glysoja_018407 targets (part 2 of 2)
Species: Glycine soja
Database: PlantRegMap
Method: promoter motif matches that lie in conserved elements or pass the FunTFBS conservation filter

Targets with a motif in a conserved element, continued:
glysoja_029025, glysoja_032994, glysoja_001905, glysoja_019783, glysoja_009153, glysoja_013811, glysoja_029678, glysoja_016148, glysoja_038163, glysoja_044737, glysoja_035196, glysoja_024243, glysoja_015960, glysoja_026397, glysoja_038401, glysoja_010969, glysoja_023810, glysoja_021470, glysoja_003195, glysoja_037350, glysoja_038879, glysoja_031883, glysoja_004768, glysoja_042249, glysoja_049448,
glysoja_040846, glysoja_022781, glysoja_014546, glysoja_006252, glysoja_039804, glysoja_028604, glysoja_002046, glysoja_009162, glysoja_041218, glysoja_005784, glysoja_026378, glysoja_029371, glysoja_027374, glysoja_002653, glysoja_034730, glysoja_034896, glysoja_010985, glysoja_015814, glysoja_039281, glysoja_012692, glysoja_041534, glysoja_004256, glysoja_011558, glysoja_033536, glysoja_045733,
glysoja_029616, glysoja_007593, glysoja_016117, glysoja_000050, glysoja_023290, glysoja_039235, glysoja_022236, glysoja_025530, glysoja_038289, glysoja_042625, glysoja_028695, glysoja_030332, glysoja_035909, glysoja_003185, glysoja_029108, glysoja_001094, glysoja_031986, glysoja_043651, glysoja_030125, glysoja_002416, glysoja_017494, glysoja_021029, glysoja_021120, glysoja_014108, glysoja_036798,
glysoja_021150, glysoja_005942, glysoja_018218, glysoja_039156, glysoja_003121, glysoja_028985, glysoja_039148, glysoja_017554, glysoja_010988, glysoja_004912, glysoja_021547, glysoja_042454, glysoja_005542, glysoja_009814, glysoja_034155, glysoja_020905, glysoja_033575, glysoja_013457, glysoja_021836, glysoja_012769, glysoja_026328, glysoja_040202, glysoja_003246, glysoja_008046, glysoja_003388,
glysoja_018624, glysoja_021284, glysoja_003344, glysoja_004856, glysoja_046703, glysoja_036536, glysoja_000709, glysoja_038969, glysoja_027540, glysoja_008430, glysoja_040039, glysoja_005785, glysoja_002356, glysoja_028385, glysoja_025474, glysoja_027331, glysoja_027983, glysoja_013425, glysoja_010905, glysoja_029444, glysoja_022959, glysoja_026305, glysoja_005135, glysoja_017064, glysoja_009057,
glysoja_030160, glysoja_001818, glysoja_001500, glysoja_022840, glysoja_026296, glysoja_005783, glysoja_027134, glysoja_006813, glysoja_002629, glysoja_031961, glysoja_029122, glysoja_009675, glysoja_026477, glysoja_020467, glysoja_016691, glysoja_044831, glysoja_040889, glysoja_041382, glysoja_031831, glysoja_004966, glysoja_008189, glysoja_002365, glysoja_023937, glysoja_007209, glysoja_027965,
glysoja_008039, glysoja_044369, glysoja_024849, glysoja_009354, glysoja_041731, glysoja_026499, glysoja_044528, glysoja_007792, glysoja_021778, glysoja_031636, glysoja_013974, glysoja_006097, glysoja_014185, glysoja_039852, glysoja_008013, glysoja_018800, glysoja_023069, glysoja_041696, glysoja_014509, glysoja_013627, glysoja_003392, glysoja_021842, glysoja_005834, glysoja_015092, glysoja_011009,
glysoja_028258, glysoja_043741, glysoja_027464, glysoja_003849, glysoja_001834, glysoja_043098, glysoja_032275, glysoja_023596, glysoja_045645, glysoja_036319, glysoja_027932, glysoja_042874, glysoja_017573, glysoja_017460, glysoja_023105, glysoja_016116, glysoja_019512, glysoja_000929, glysoja_024297, glysoja_021475, glysoja_013734, glysoja_041701, glysoja_042325, glysoja_033589, glysoja_030911,
glysoja_035233, glysoja_034727, glysoja_020006, glysoja_014913, glysoja_033085, glysoja_005781, glysoja_033558, glysoja_034049, glysoja_024337, glysoja_035547, glysoja_018932, glysoja_040404, glysoja_036996, glysoja_045268, glysoja_010707, glysoja_020491, glysoja_000016, glysoja_031074, glysoja_015142, glysoja_030925, glysoja_043809, glysoja_042926, glysoja_040109, glysoja_048563, glysoja_021442,
glysoja_018053, glysoja_031143, glysoja_046641, glysoja_045893, glysoja_018137, glysoja_002460, glysoja_034600, glysoja_019152, glysoja_046776, glysoja_020216, glysoja_011889, glysoja_037281, glysoja_026232, glysoja_007574, glysoja_003707, glysoja_035243, glysoja_039997, glysoja_020989, glysoja_004162, glysoja_028721, glysoja_038172, glysoja_029604, glysoja_014699, glysoja_046177, glysoja_007767,
glysoja_012425, glysoja_037190, glysoja_037401, glysoja_046061, glysoja_042275, glysoja_011070, glysoja_010950, glysoja_022471, glysoja_009415, glysoja_008317, glysoja_001456, glysoja_009459, glysoja_029554, glysoja_009173, glysoja_024521, glysoja_039381, glysoja_031665, glysoja_031955, glysoja_023629, glysoja_014714, glysoja_042030, glysoja_025358, glysoja_037070, glysoja_008359, glysoja_019027,
glysoja_042120, glysoja_039257, glysoja_039582, glysoja_000371, glysoja_030551, glysoja_034744, glysoja_036367, glysoja_009655, glysoja_009530, glysoja_047604, glysoja_033094, glysoja_043989, glysoja_046802, glysoja_033854, glysoja_015989, glysoja_037521, glysoja_010908, glysoja_009245, glysoja_017403, glysoja_025208, glysoja_017555, glysoja_026914, glysoja_009072, glysoja_004576, glysoja_000576,
glysoja_007725, glysoja_002313, glysoja_011703, glysoja_011792, glysoja_033839, glysoja_005643, glysoja_030190, glysoja_021756, glysoja_016687, glysoja_026404, glysoja_019443, glysoja_024436, glysoja_013477, glysoja_001219, glysoja_042322, glysoja_008188, glysoja_002164, glysoja_000020, glysoja_005303, glysoja_031853, glysoja_036255, glysoja_045230, glysoja_021707, glysoja_025236, glysoja_028762,
glysoja_002451, glysoja_026865, glysoja_011252, glysoja_040452, glysoja_044293, glysoja_005347, glysoja_033553, glysoja_047784, glysoja_010173, glysoja_001770, glysoja_014759, glysoja_010752, glysoja_011411, glysoja_030907, glysoja_014764, glysoja_012768, glysoja_005311, glysoja_002293, glysoja_035292, glysoja_020069, glysoja_026660, glysoja_017423, glysoja_007287, glysoja_006020, glysoja_033473,
glysoja_038139, glysoja_026048, glysoja_043122, glysoja_046007, glysoja_040978, glysoja_023375, glysoja_042126, glysoja_011117, glysoja_040044, glysoja_025212, glysoja_003485, glysoja_010357, glysoja_026020, glysoja_002590, glysoja_032438, glysoja_008879, glysoja_000887, glysoja_020715, glysoja_004117, glysoja_001955, glysoja_043231, glysoja_026311, glysoja_036371, glysoja_008287, glysoja_012792,
glysoja_048590, glysoja_016196, glysoja_009642, glysoja_014174, glysoja_008734, glysoja_006453, glysoja_031267, glysoja_000585, glysoja_041988, glysoja_036992, glysoja_028019, glysoja_036952, glysoja_011029, glysoja_016519, glysoja_004574, glysoja_008492, glysoja_017673, glysoja_001211, glysoja_043932, glysoja_002955, glysoja_026806, glysoja_034895, glysoja_003200, glysoja_009217, glysoja_013939,
glysoja_044425, glysoja_010828, glysoja_009651, glysoja_000941, glysoja_015452, glysoja_032708, glysoja_037589, glysoja_035066, glysoja_030077, glysoja_008535, glysoja_027001, glysoja_026435, glysoja_026859, glysoja_014045, glysoja_024514, glysoja_004382, glysoja_007819, glysoja_036418, glysoja_046793, glysoja_033890, glysoja_028463, glysoja_010294, glysoja_002616, glysoja_027824, glysoja_020897,
glysoja_028863, glysoja_004645, glysoja_004496, glysoja_000578, glysoja_049534, glysoja_009206, glysoja_015898, glysoja_001594, glysoja_009798, glysoja_040833, glysoja_005160, glysoja_007639, glysoja_009052, glysoja_047097, glysoja_007802, glysoja_034407, glysoja_006618, glysoja_022419, glysoja_016608, glysoja_036412, glysoja_033713, glysoja_042314, glysoja_046053, glysoja_033988, glysoja_024396,
glysoja_039994, glysoja_017842, glysoja_037689, glysoja_016572, glysoja_001715, glysoja_032926, glysoja_020521, glysoja_030048, glysoja_008682, glysoja_019565, glysoja_047757, glysoja_026925, glysoja_004170, glysoja_003553, glysoja_012084, glysoja_005167, glysoja_036037, glysoja_015394, glysoja_008174, glysoja_050042, glysoja_038291, glysoja_018513, glysoja_046005, glysoja_017123, glysoja_013603,
glysoja_010724, glysoja_018189, glysoja_008615, glysoja_017282, glysoja_039838, glysoja_035956, glysoja_028909, glysoja_013499, glysoja_036277, glysoja_025863, glysoja_035348, glysoja_038648, glysoja_037017, glysoja_009047, glysoja_008440, glysoja_017805, glysoja_029617, glysoja_037111, glysoja_020559, glysoja_003443, glysoja_036956, glysoja_021316, glysoja_037545, glysoja_040275, glysoja_018066,
glysoja_012256, glysoja_042501, glysoja_010035, glysoja_041455, glysoja_006533, glysoja_021789, glysoja_042498, glysoja_015649, glysoja_043838, glysoja_041411, glysoja_005277, glysoja_043799, glysoja_008689, glysoja_036611, glysoja_041705, glysoja_012077, glysoja_031401, glysoja_021037, glysoja_020642, glysoja_037397, glysoja_009235, glysoja_014761, glysoja_002869, glysoja_030530, glysoja_034508,
glysoja_022653, glysoja_013784, glysoja_035368, glysoja_006939, glysoja_016223, glysoja_023646, glysoja_005394, glysoja_000205, glysoja_017302, glysoja_019681, glysoja_022821, glysoja_022442, glysoja_036737, glysoja_034195, glysoja_027002, glysoja_026961, glysoja_043152, glysoja_007253, glysoja_049462, glysoja_021045, glysoja_022548, glysoja_018538, glysoja_010779, glysoja_043497, glysoja_030722,
glysoja_016805, glysoja_028470, glysoja_007580, glysoja_008516, glysoja_043402, glysoja_021022, glysoja_017527, glysoja_003576, glysoja_021866, glysoja_010578, glysoja_028464, glysoja_012385, glysoja_023246, glysoja_005040, glysoja_001148, glysoja_049682, glysoja_037467, glysoja_042605, glysoja_005788, glysoja_017594, glysoja_019244, glysoja_025473, glysoja_002881, glysoja_024745, glysoja_001700,
glysoja_005702, glysoja_004480, glysoja_022614, glysoja_047003, glysoja_046058, glysoja_035456, glysoja_011861, glysoja_023316, glysoja_024256, glysoja_016294, glysoja_025273, glysoja_010502, glysoja_026024, glysoja_021521, glysoja_036976, glysoja_025011, glysoja_025235, glysoja_049825, glysoja_041468, glysoja_040735, glysoja_009995, glysoja_020703, glysoja_002682, glysoja_011357, glysoja_046416,
glysoja_016350, glysoja_003554, glysoja_032949, glysoja_025984, glysoja_025354, glysoja_041656, glysoja_011909, glysoja_043513, glysoja_034053, glysoja_000552, glysoja_023801, glysoja_023426, glysoja_000687, glysoja_021009, glysoja_027365, glysoja_030321, glysoja_039269, glysoja_002804, glysoja_018850, glysoja_004821, glysoja_017731, glysoja_005570, glysoja_016772, glysoja_024089, glysoja_008383,
glysoja_032404, glysoja_040925, glysoja_022072, glysoja_025378, glysoja_030880, glysoja_021803, glysoja_025763, glysoja_046296, glysoja_010069, glysoja_030064, glysoja_008125, glysoja_043894, glysoja_029275, glysoja_033183, glysoja_025588, glysoja_019111, glysoja_019568, glysoja_003963, glysoja_013636, glysoja_029312, glysoja_029246, glysoja_000422, glysoja_035106, glysoja_035309, glysoja_012489,
glysoja_047372, glysoja_015368, glysoja_047720, glysoja_041169, glysoja_031866, glysoja_014938, glysoja_020402, glysoja_007887, glysoja_040873, glysoja_021074, glysoja_004667, glysoja_028610, glysoja_008753, glysoja_044275, glysoja_001225, glysoja_024918, glysoja_012753, glysoja_032041, glysoja_005970, glysoja_042452, glysoja_030435, glysoja_007942, glysoja_041735, glysoja_046056, glysoja_045673,
glysoja_048251, glysoja_003268, glysoja_037039, glysoja_019564, glysoja_024202, glysoja_029340, glysoja_005180, glysoja_035422, glysoja_037107, glysoja_028321, glysoja_015618, glysoja_033806, glysoja_003082, glysoja_024590, glysoja_029347, glysoja_045672, glysoja_004529, glysoja_037518, glysoja_005862, glysoja_010844, glysoja_028345, glysoja_042873, glysoja_030566, glysoja_032410, glysoja_024767,
glysoja_022004, glysoja_009812, glysoja_021238, glysoja_017690, glysoja_001137, glysoja_003281, glysoja_037243, glysoja_039420, glysoja_045286, glysoja_009303, glysoja_018067, glysoja_040957, glysoja_028108, glysoja_001901, glysoja_026919, glysoja_021822, glysoja_042451, glysoja_035571, glysoja_032129, glysoja_028883, glysoja_008860, glysoja_033326, glysoja_023583, glysoja_030814, glysoja_000893,
glysoja_047955, glysoja_045623, glysoja_018205, glysoja_026937, glysoja_033610, glysoja_049637, glysoja_011979, glysoja_045949, glysoja_027945, glysoja_015831, glysoja_040582, glysoja_037349, glysoja_006670, glysoja_003166, glysoja_034729, glysoja_043120, glysoja_044603, glysoja_022676, glysoja_021285, glysoja_025137, glysoja_046935, glysoja_005971, glysoja_046767, glysoja_000909, glysoja_038900,
glysoja_036166, glysoja_008391, glysoja_007084, glysoja_023296, glysoja_006497, glysoja_005753, glysoja_020921, glysoja_013580, glysoja_027749, glysoja_017621, glysoja_017081, glysoja_011995, glysoja_034557, glysoja_023722, glysoja_028396, glysoja_033392, glysoja_020426, glysoja_034956, glysoja_011103, glysoja_009419, glysoja_045831, glysoja_021210, glysoja_030802, glysoja_019950, glysoja_033933,
glysoja_037142, glysoja_027155, glysoja_042822, glysoja_044456, glysoja_015670, glysoja_008675, glysoja_004257, glysoja_015783, glysoja_044989, glysoja_040238, glysoja_030087, glysoja_002567, glysoja_025975, glysoja_041079, glysoja_006630, glysoja_048599, glysoja_025638, glysoja_031895, glysoja_004663, glysoja_009233, glysoja_046435, glysoja_047323, glysoja_028995, glysoja_033498, glysoja_004184,
glysoja_037172, glysoja_004737, glysoja_022809, glysoja_027929, glysoja_002727, glysoja_010017, glysoja_015344, glysoja_023966, glysoja_046115, glysoja_038556, glysoja_028191, glysoja_004872, glysoja_033655, glysoja_022817, glysoja_032640, glysoja_019125, glysoja_025053, glysoja_009480, glysoja_008019, glysoja_011735, glysoja_022620, glysoja_015678, glysoja_001028, glysoja_017158, glysoja_026792,
glysoja_012277, glysoja_000888, glysoja_043177, glysoja_011594, glysoja_003604, glysoja_021367, glysoja_048497, glysoja_025306, glysoja_019848, glysoja_011906, glysoja_049083, glysoja_028322, glysoja_016330, glysoja_044704, glysoja_035308, glysoja_040065, glysoja_020475, glysoja_019262, glysoja_003756, glysoja_014154, glysoja_019514, glysoja_028640, glysoja_014424, glysoja_012416, glysoja_035777,
glysoja_027533, glysoja_011803, glysoja_022895, glysoja_034656, glysoja_030713, glysoja_047105, glysoja_009352, glysoja_018694, glysoja_019276, glysoja_018728, glysoja_002215, glysoja_029789, glysoja_030133, glysoja_024443, glysoja_001563, glysoja_005625, glysoja_016972, glysoja_036063, glysoja_022021, glysoja_021406, glysoja_023732, glysoja_032473, glysoja_049006, glysoja_035827, glysoja_012001,
glysoja_020379, glysoja_008256, glysoja_034218, glysoja_046196, glysoja_012853, glysoja_014360, glysoja_015207, glysoja_009852, glysoja_043472, glysoja_006456, glysoja_008373, glysoja_019174, glysoja_034204, glysoja_049501, glysoja_024086, glysoja_009502, glysoja_028441, glysoja_014512, glysoja_032287, glysoja_002056, glysoja_013635, glysoja_009992, glysoja_024097, glysoja_013796, glysoja_027765,
glysoja_014199, glysoja_013856, glysoja_034208, glysoja_042989, glysoja_040491, glysoja_007210, glysoja_033977, glysoja_012828, glysoja_014030, glysoja_040514, glysoja_013775, glysoja_005519, glysoja_021291, glysoja_017133, glysoja_015311, glysoja_049431, glysoja_026776, glysoja_027796, glysoja_040231, glysoja_016571, glysoja_034919, glysoja_012061, glysoja_018933, glysoja_034892, glysoja_003867,
glysoja_023623, glysoja_034762, glysoja_036942, glysoja_031643, glysoja_023896, glysoja_031510, glysoja_016883, glysoja_000681, glysoja_012400, glysoja_030168, glysoja_027170, glysoja_013131, glysoja_021862, glysoja_006886, glysoja_004686, glysoja_040085, glysoja_031303, glysoja_004302, glysoja_020130, glysoja_027394, glysoja_008176, glysoja_047740, glysoja_001201, glysoja_040817, glysoja_006636,
glysoja_028251, glysoja_041343, glysoja_030593, glysoja_023215, glysoja_032632, glysoja_041176, glysoja_037550, glysoja_027769, glysoja_032709, glysoja_032757, glysoja_004608, glysoja_047385, glysoja_037053, glysoja_039136, glysoja_014877, glysoja_032884, glysoja_038787, glysoja_016153, glysoja_022492, glysoja_007897, glysoja_018354, glysoja_012953, glysoja_004195, glysoja_039734, glysoja_002522,
glysoja_023829, glysoja_014704, glysoja_009210, glysoja_026240, glysoja_007263, glysoja_033362, glysoja_000837, glysoja_020068, glysoja_026399, glysoja_028460, glysoja_044949, glysoja_001392, glysoja_040072, glysoja_020152, glysoja_008203, glysoja_015763, glysoja_050179, glysoja_009229, glysoja_015031, glysoja_027391, glysoja_050023, glysoja_012494, glysoja_010223, glysoja_013888, glysoja_024217,
glysoja_033957, glysoja_016206, glysoja_048922, glysoja_042482, glysoja_028703, glysoja_029448, glysoja_040256, glysoja_035354, glysoja_023265, glysoja_036054, glysoja_008584, glysoja_016351, glysoja_000842, glysoja_002643, glysoja_038398, glysoja_004985, glysoja_026529, glysoja_044925, glysoja_003594, glysoja_005623, glysoja_023571, glysoja_031225, glysoja_014110, glysoja_017066, glysoja_036845,
glysoja_013195, glysoja_020338, glysoja_024013, glysoja_028222, glysoja_000087, glysoja_011879, glysoja_043511, glysoja_023020, glysoja_026147, glysoja_003092, glysoja_036873, glysoja_026692, glysoja_022397, glysoja_035200, glysoja_023243, glysoja_010926, glysoja_021422, glysoja_022399, glysoja_002983, glysoja_043690, glysoja_004749, glysoja_026236, glysoja_041824, glysoja_000526, glysoja_017946,
glysoja_016046, glysoja_010075, glysoja_019730, glysoja_010525, glysoja_035268, glysoja_040464, glysoja_003827, glysoja_036322, glysoja_014107, glysoja_042006, glysoja_029912, glysoja_045719, glysoja_038309, glysoja_037166, glysoja_036413, glysoja_027854, glysoja_014573, glysoja_005523, glysoja_043804, glysoja_037662, glysoja_031971, glysoja_022061, glysoja_017458, glysoja_029479, glysoja_005574,
glysoja_022788, glysoja_024010, glysoja_007964, glysoja_014648, glysoja_016239, glysoja_016110, glysoja_022529, glysoja_001517, glysoja_024900, glysoja_005835, glysoja_016319, glysoja_030249, glysoja_006643
